One subsystem of EMBL GEMs Intrasporangium calvum DSM 43043, a genome-scale metabolic model of Intrasporangium calvum DSM 43043: 23 reactions and 31 genes.
The model file names no subsystems; reactions are grouped by the subsystem or pathway that their identifiers have in BiGG, VMH, KEGG or MetaCyc, so a group may be only a fragment of its pathway.

1. Alcohol dehydrogenase (ethanol, NADP), EC 1.1.1.1, 1.1.1.184, 1.1.1.2
   Ethanol + NADP+ <-> Acetaldehyde + H+ + NADPH  (cytosol)
   Genes: WP_013492713.1

2. Enolase, EC 4.2.1.11
   D-Glycerate 2-phosphate <-> H2O + Phosphoenolpyruvate  (cytosol)
   Genes: WP_013491775.1

3. Pyruvate kinase, EC 2.7.1.40
   ADP + H+ + Phosphoenolpyruvate -> ATP + Pyruvate  (cytosol)
   Genes: WP_013492474.1 or WP_013492891.1

4. L-lactate dehydrogenase, EC 1.1.1.27
   L-Lactate + NAD+ <-> H+ + NADH + Pyruvate  (cytosol)
   Genes: WP_013494110.1

5. Pyruvate dehydrogenase, EC 2.3.1.12
   CoA + NAD+ + Pyruvate -> Acetyl-CoA + CO2 + NADH  (cytosol)
   Genes: WP_013492844.1 and WP_013492885.1 and WP_013493027.1

6. Pyruvate-ferredoxin oxidoreductase, EC 1.2.7.1, 1.2.7.11
   CoA + Pyruvate + 2 Oxidized ferredoxin -> Acetyl-CoA + CO2 + H+ + 2 Reduced ferredoxin  (cytosol)
   Genes: WP_013493868.1

7. Phosphoenolpyruvate synthase, EC 2.7.9.2
   ATP + H2O + Pyruvate -> AMP + 2 H+ + Phosphoenolpyruvate + Phosphate  (cytosol)
   Genes: WP_013491042.1

8. Fructose-bisphosphate aldolase, EC 4.1.2.13
   D-Fructose 1,6-bisphosphate <-> Dihydroxyacetone phosphate + Glyceraldehyde 3-phosphate  (cytosol)
   Genes: WP_013494060.1

9. Triose-phosphate isomerase, EC 5.3.1.1
   Dihydroxyacetone phosphate <-> Glyceraldehyde 3-phosphate  (cytosol)
   Genes: WP_013492513.1 or WP_013492514.1

10. Glyceraldehyde-3-phosphate dehydrogenase, EC 1.2.1.59
   Glyceraldehyde 3-phosphate + NAD+ + Phosphate <-> 3-Phospho-D-glyceroyl phosphate + H+ + NADH  (cytosol)
   Genes: WP_013492512.1 or WP_013493194.1

11. Phosphoglycerate kinase, EC 2.7.2.3
   3-Phospho-D-glycerate + ATP <-> 3-Phospho-D-glyceroyl phosphate + ADP  (cytosol)
   Genes: WP_013492513.1

12. Fructose-bisphosphatase, EC 3.1.3.11
   D-Fructose 1,6-bisphosphate + H2O -> D-Fructose 6-phosphate + Phosphate  (cytosol)
   Genes: WP_013493355.1 or WP_013493509.1

13. Glucose 6 phosphate isomerase, EC 5.3.1.9
   Beta D glucose 6 phosphate <-> D-Fructose 6-phosphate  (cytosol)
   Genes: WP_013492520.1

14. Glucose-6-phosphate isomerase, EC 5.3.1.9
   D-Glucose 6-phosphate <-> D-Fructose 6-phosphate  (cytosol)
   Genes: WP_013492520.1

15. Glycine-cleavage complex, EC 1.8.1.4
   NAD+ + Dihydrolipolprotein -> H+ + NADH + Lipoylprotein  (cytosol)
   Genes: WP_013491071.1 and WP_013492060.1

16. Hexokinase (D-glucose:ATP), EC 2.7.1.2
   ATP + D-Glucose -> ADP + D-Glucose 6-phosphate + H+  (cytosol)
   Genes: WP_013491794.1 or WP_013492798.1

17. PEPCK re, EC 4.1.1.32
   GTP + Oxaloacetate -> CO2 + GDP + Phosphoenolpyruvate  (cytosol)
   Genes: WP_052338063.1

18. Phosphoglycerate mutase, EC 5.4.2.12
   D-Glycerate 2-phosphate <-> 3-Phospho-D-glycerate  (cytosol)
   Genes: WP_013491998.1 or WP_013492243.1 or WP_013492578.1 or WP_013493739.1

19. 1,4-alpha-glucan branching enzyme (glycogen -> bglycogen), EC 2.4.1.18
   Glycogen -> Branching glycogen  (cytosol)
   Genes: WP_013493223.1

20. Glycogen debranching enzyme (bglycogen -> glycogen), EC 2.4.1.18
   Branching glycogen -> Glycogen  (cytosol)
   Genes: WP_083807875.1

21. Glycogen phosphorylase
   Glycogen + Phosphate -> D-Glucose 1-phosphate  (cytosol)
   Genes: WP_013493219.1 or WP_013493223.1

22. Glucose-1-phosphate adenylyltransferase, EC 2.7.7.27
   ATP + D-Glucose 1-phosphate + H+ -> ADPglucose + Diphosphate  (cytosol)
   Genes: WP_013492554.1

23. Glycogen synthase (ADPGlc), EC 2.4.1.21
   ADPglucose -> ADP + Glycogen + H+  (cytosol)

Subsystem: Glycolysis / Gluconeogenesis